Organism: Coccomyxa subellipsoidea C-169
Source: CsubellipsoideaCyc 1.0 (computationally predicted pathway/genome database)

Steps:
1. hν [cytosol] + 2 plastoquinone + 4 H+ [out] + 2 H2O [in] => 2 plastoquinol + 4 H+ [in] + oxygen [in] (EC 1.10.3.9)
   enzyme: photosystem II, encoded by 66513, 15915, 61374, 42401, 21950, 19247, 67011, 13028, 27246, 30169, 43923, 58632, 13998, 64185, 15426, 52698, 68113, 38026, 58975, 52854; evidence: computational
2. a plastoquinol + 2 oxidized plastocyanin [in] + 2 H+ [out] => a plastoquinone + 2 reduced plastocyanin [in] + 4 H+ [in] (EC 1.10.9.1)
   enzyme: plastoquinol-plastocyanin reductase, encoded by 52753, 46361, 15115; evidence: computational
3. hν [cytosol] + a reduced plastocyanin [in] + an oxidized ferredoxin [iron-sulfur] cluster [out] => an oxidized plastocyanin [in] + a reduced ferredoxin [iron-sulfur] cluster [out] (EC 1.97.1.12)
   enzyme: photosystem I, encoded by 38798, 24011; evidence: computational
4. 2 reduced ferredoxin [iron-sulfur] cluster [out] + NADP+ [in] + H+ [in] => 2 oxidized ferredoxin [iron-sulfur] cluster [out] + NADPH [in] (EC 1.18.1.2)
   enzyme: ferredoxin NADP reductase, encoded by 41001, 54553; evidence: computational

Genes (27): 66513, 15915, 61374, 42401, 21950, 19247, 67011, 13028, 27246, 30169, 43923, 58632, 13998, 64185, 15426, 52698, 68113, 38026, 58975, 52854, 52753, 46361, 15115, 38798, 24011, 41001, 54553

This is the pathway photosynthesis light reactions

Identifier: PWY-101
Pathway class: Photosynthesis; Electron Transfer Chains
Part of: oxygenic photosynthesis
Evidence: computational

Summary:
Supporting evidence for this pathway in Coccomyxa subellipsoidea C-169: This pathway is on the list of Common Viridiplantae Pathways, which includes pathways that are thought to be present in all or most Viridiplantae species including algae. 

Summary from MetaCyc:

Photosynthesis is composed of two processes, the light reactions and the dark reactions. The light reactons take place in the two photosystems - photosystem I and photosystem II, where light energy is harvested and is used to power the transfer of electrons from water, via a series of electron donors and acceptors, to the final acceptor NADP+, which is reduced to NADPH. The NADPH generated by the light reactions is used for sugar synthesis in the dark reactions.

The light reactions also generate a proton motive force across the thylakoid membrane, and the proton gradient is used to synthesize ATP. 

There are two general chemical reactions involved in the light reactions: water oxidation in photosystem II, and NADP reduction in photosystem I. Both of the photosystems are large multiprotein complexes contained within the thylakoid membranes of all types of plants, algae and cyanobacteria, and both photosystems capture the light by means of large antennae systems, consisting of chlorophylls and carotenoids.

Photosystem II (PSII) utilizes solar energy for splitting water molecules, and transfers the electrons obtained from the water molecule via an electron transfer chain that ends with a plastoquinone.

The excitation of the photosystem II reaction center (RC) via light absorption by chlorophylls in the antenna drives the transfer of a very high potential electron from the cluster of four chlorophylls bound to the D1- and D2-proteins (known as P680) to a pheophytin acceptor, resulting in a P680* radical. The radical transfers the electron to a firmly bound a plastoquinone (PQ) called QA, which transfers it to a second, not firmly bound PQ, called QB. When QB is fully reduced and protonated to a plastoquinol (PQH2) form, it diffuses from the QB-binding site into the lipid matrix of the membrane (for more information see photosystem II).

The path between the two photosystems is not direct. The QB plastoquinone first transfers the electrons to a third complex, the plastoquinol--plastocyanin reductase (better known as the cytochrome b6f complex), where the electrons are transferred to the protein plastocyanin. Finally plastocyanin travels to photosystem I, and delivers the electrons to one of its components, P700, which is located on the inside of the thylakoids (the lumen).

photosystem I (PS I) catalyzes the light driven electron transfer from plastocyanin to a ferredoxin, which is on the stromal side of the membrane. As in photosystem II, photosystem I performs both light capturing and electron transfer. The light capturing is performed by the large antenna system that consists of 90 antenna chlorophylls and 22 carotenoids. The electron transport chain consists of six chlorophylls, two phylloquinones and three [4Fe-4S] iron-sulfur clusters.

The electron transfer chain of PS I starts with P700, a heterodimer of a chlorophyll a and a chlorophyll a' (the C13 epimer of chlorophyll a). As in photosystem II, a high energy electron is removed from P700 after excitation by light, and that electron is transferred through the system. The role of the electron delivered from photosystem II by plastocyanin is to re-reduce P700.

From P700 the electron is transferred stepwise to A (a chlorophyll a molecule), A0 (another chlorophyll a molecule), A1 (a phylloquinone molecule) and then through three 4Fe4S clusters, named FX, FA and FB. From the terminal 4Fe4S cluster, FB, the electron is transferred to the 2Fe2S cluster of a ferredoxin, which leaves photosystem I and transfers the electron to the ferredoxin-NADP oxidoreductase (EC 1.18.1.2), where NADP+ is finally reduced to NADPH. Under conditions of iron limitation, a flavodoxin may replace the ferredoxin [PMID 15977059].

Cyanobacterial PS I can exist in both trimeric and monomeric forms. The trimeric form has been shown to be the prominent oligomeric state at low light intensity. The monomeric unit of PSI from Synechococcus elongatus consists of 12 protein subunits, to which 127 cofactors are non-covalently bound. 

Some components of photosystem I and photosystem II in plants are different from those in photosynthetic microbes.
